Vesicle trafficking > endocytic trafficking > Retromer-mediated protein recycling > Retromer complex > component VPS29
Lactuca sativa, MapMan bin assignment (PLAZA 5.0)

Identifier: 22.4.2.1.2
Parent bin: Vesicle trafficking > endocytic trafficking > Retromer-mediated protein recycling > Retromer complex

Genes assigned to this bin (1):
- Lsat_1_v5_gn_2_88881
